Mismatch repair - Sulfurimicrobium lacus skT11
KEGG pathway slac03430
Organism: Sulfurimicrobium lacus skT11 (Prokaryotes > Bacteria > Betaproteobacteria > Sulfurimicrobium)
Derived from the reference map by orthology, which does not show that the pathway is active here.
Only part of this genome's gene assignments is listed here.
Class: Genetic Information Processing > Replication and repair

DNA mismatch repair (MMR) is a highly conserved biological pathway that plays a key role in maintaining genomic stability. MMR corrects DNA mismatches generated during DNA replication, thereby preventing mutations from becoming permanent in dividing cells. MMR also suppresses homologous recombination and was recently shown to play a role in DNA damage signaling. Defects in MMR are associated with genome-wide instability, predisposition to certain types of cancer including HNPCC, resistance to certain chemotherapeutic agents, and abnormalities in meiosis and sterility in mammalian systems. The Escherichia coli MMR pathway has been extensively studied and is well characterized. In E. coli, the mismatch-activated MutS-MutL-ATP complex licenses MutH to incise the nearest unmethylated GATC sequence. UvrD and an exonuclease generate a gap. This gap is filled by pol III and DNA ligase. The GATC sites are then methylated by Dam. Several human MMR proteins have been identified based on their homology to E. coli MMR proteins. These include human homologs of MutS and MutL. Although E. coli MutS and MutL proteins are homodimers, human MutS and MutL homologs are heterodimers. The role of hemimethylated dGATC sites as a signal for strand discrimination is not conserved from E. coli to human. Human MMR is presumed to be nick-directed in vivo, and is thought to discriminate daughter and template strands using a strand-specific nick.

Genes
  ligA (SKTS_21620): DNA ligase (NAD+) [K01972; EC 6.5.1.2]
  dnaE (SKTS_29040): DNA polymerase III subunit alpha [K02337; EC 2.7.7.7]
  dnaN (SKTS_00020): DNA polymerase III subunit beta [K02338; EC 2.7.7.7]
  SKTS_12530: DNA polymerase III subunit chi [K02339; EC 2.7.7.7]
  holA (SKTS_00270): DNA polymerase III subunit delta [K02340; EC 2.7.7.7]
  holB (SKTS_10800): DNA polymerase III subunit delta' [K02341; EC 2.7.7.7]
  dnaQ (SKTS_16150): DNA polymerase III subunit epsilon [K02342; EC 2.7.7.7]
  SKTS_36450: DNA polymerase III subunit epsilon [K02342; EC 2.7.7.7]
  SKTS_25450: DNA polymerase III subunit gamma/tau [K02343; EC 2.7.7.7]
  ssb (SKTS_05720): single-strand DNA-binding protein [K03111]
  mutS (SKTS_10760): DNA mismatch repair protein MutS [K03555]
  mutL (SKTS_11630): DNA mismatch repair protein MutL [K03572]
  xseA (SKTS_11720): exodeoxyribonuclease VII large subunit [K03601; EC 3.1.11.6]
  SKTS_12930: exodeoxyribonuclease VII small subunit [K03602; EC 3.1.11.6]
  uvrD (SKTS_00230): ATP-dependent DNA helicase UvrD/PcrA/SRS2 [K03657; EC 5.6.2.4]
  SKTS_13750: DNA adenine methylase [K06223; EC 2.1.1.72]
  recJ (SKTS_24260): single-stranded-DNA-specific exonuclease [K07462; EC 3.1.-.-]
